Cationic antimicrobial peptide (CAMP) resistance - Paenibacillus albicereus
KEGG pathway palr01503
Organism: Paenibacillus albicereus (Prokaryotes > Bacteria > Bacilli > Paenibacillus)
Genes are placed on KEGG's reference pathway by orthology. The organism may not use every step.
Class: Human Diseases > Drug resistance: antimicrobial

[Genes]
* HGI30_00840: S-layer homology domain-containing protein [K01448; EC 3.5.1.28]
* cwlD (HGI30_03230): N-acetylmuramoyl-L-alanine amidase CwlD [K01448; EC 3.5.1.28]
* HGI30_09180: N-acetylmuramoyl-L-alanine amidase [K01448; EC 3.5.1.28]
* HGI30_10510: AMIN domain-containing protein [K01448; EC 3.5.1.28]
* HGI30_11460: cell wall hydrolase [K01448; EC 3.5.1.28]
* HGI30_19330: N-acetylmuramoyl-L-alanine amidase [K01448; EC 3.5.1.28]
